Purine catabolism in Eggerthella lenta 14A
Subsystem of AGORA2 Eggerthella lenta 14A, a genome-scale metabolic model of Eggerthella lenta 14A, version 2.01. It holds 12 reactions and 26 genes.

1. 5aizc decarboxylase (5AIZCDC), EC 4.1.1.21
   5-amino-1-(5-phospho-D-ribosyl)imidazole-4-carboxylate + H+ -> 5-amino-1-(5-phospho-D-ribosyl)imidazole + CO2  (cytosol)
   Genes: (unknown gene and (Eggerthella_lenta_14A.CDS.2183 or Eggerthella_lenta_14A.CDS.2183_CDS)) or (Eggerthella_lenta_14A.CDS.2183_CDS or Eggerthella_lenta_14A.CDS.2183)
   MetaNetX MNXR81638

2. 5-Hydroxyisourate amidohydrolase (5HISAH)
   5-Hydroxyisourate + H2O <-> 5-Hydroxy-2-oxo-4-ureido-2,5-dihydro-1H-imidazole-5-carboxylate + H+  (cytosol)
   Genes: Eggerthella_lenta_14A.CDS.1750_CDS or Eggerthella_lenta_14A.CDS.1750

3. adenosine hydrolase (ADNUC), EC 3.2.2.8
   Adenosine + H2O -> Adenine + D-ribose  (cytosol)
   Genes: Eggerthella_lenta_14A.CDS.3438_CDS or Eggerthella_lenta_14A.CDS.305 or Eggerthella_lenta_14A.CDS.305_CDS or Eggerthella_lenta_14A.CDS.855 or Eggerthella_lenta_14A.CDS.855_CDS or Eggerthella_lenta_14A.CDS.3438
   MetaNetX MNXR68287

4. Purine-Nucleoside Phosphorylase (Deoxyadenosine) (PUNP2), EC 2.4.2.1
   2-deoxyadenosine + phosphate <-> 2-Deoxy-D-ribose 1-phosphate + Adenine  (cytosol)
   Genes: Eggerthella_lenta_14A.CDS.762_CDS or Eggerthella_lenta_14A.CDS.762
   Rhea 27745; KEGG R02557; MetaNetX MNXR103344

5. Purine-Nucleoside Phosphorylase (Deoxyguanosine) (PUNP4), EC 2.4.2.1, 2.4.2.4
   Deoxyguanosine + phosphate <-> 2-Deoxy-D-ribose 1-phosphate + Guanine  (cytosol)
   Genes: Eggerthella_lenta_14A.CDS.762_CDS or Eggerthella_lenta_14A.CDS.762
   Rhea 27741; KEGG R01969; MetaNetX MNXR103346

6. Purine-Nucleoside Phosphorylase (Deoxyinosine) (PUNP6), EC 2.4.2.1, 2.4.2.4
   Deoxyinosine + phosphate <-> 2-Deoxy-D-ribose 1-phosphate + Hypoxanthine  (cytosol)
   Genes: Eggerthella_lenta_14A.CDS.762_CDS or Eggerthella_lenta_14A.CDS.762
   Rhea 27753; KEGG R02748; MetaNetX MNXR103348

7. Purine-Nucleoside Phosphorylase (Inosine) (PUNP5), EC 2.4.2.1, 2.4.2.15
   Inosine + phosphate <-> Hypoxanthine + alpha-D-Ribose 1-phosphate  (cytosol)
   Genes: Eggerthella_lenta_14A.CDS.762 or Eggerthella_lenta_14A.CDS.762_CDS
   Rhea 27649; KEGG R01863; MetaNetX MNXR103347

8. Purine-Nucleoside Phosphorylase (Guanosine) (PUNP3), EC 2.4.2.1, 2.4.2.15
   Guanosine + phosphate <-> Guanine + alpha-D-Ribose 1-phosphate  (cytosol)
   Genes: Eggerthella_lenta_14A.CDS.762_CDS or Eggerthella_lenta_14A.CDS.762
   Rhea 13236; KEGG R02147; MetaNetX MNXR103345

9. 5-Nucleotidase (IMP) (NTD11), EC 3.1.3.5, 3.1.3.99
   H2O + IMP -> Inosine + phosphate  (cytosol)
   Genes: Eggerthella_lenta_14A.CDS.636_CDS or Eggerthella_lenta_14A.CDS.636
   Rhea 27721; KEGG R01126; MetaNetX MNXR102030

10. 5-Ureido-4-imidazole carboxylate hydrolase (UICH)
   5-Ureido-4-imidazole carboxylate + H2O + 2 H+ <-> 4-Amino-5-imidazolecarboxylic acid + CO2 + Ammonium  (cytosol)
   Genes: Eggerthella_lenta_14A.CDS.2574_CDS or Eggerthella_lenta_14A.CDS.378_CDS or Eggerthella_lenta_14A.CDS.2574 or Eggerthella_lenta_14A.CDS.3025_CDS or Eggerthella_lenta_14A.CDS.3025 or Eggerthella_lenta_14A.CDS.3492_CDS or Eggerthella_lenta_14A.CDS.3492 or Eggerthella_lenta_14A.CDS.378

11. Ureidoglycine aminohydrolase (URDGLYAH), EC 3.5.3.26
   H2O + Ureidoglycine <-> Ammonium + (-)-Ureidoglycolate  (cytosol)
   Genes: Eggerthella_lenta_14A.CDS.3025_CDS or Eggerthella_lenta_14A.CDS.2574 or Eggerthella_lenta_14A.CDS.378_CDS or Eggerthella_lenta_14A.CDS.2574_CDS or Eggerthella_lenta_14A.CDS.378 or Eggerthella_lenta_14A.CDS.3492 or Eggerthella_lenta_14A.CDS.3492_CDS or Eggerthella_lenta_14A.CDS.3025
   MetaNetX MNXR84385

12. xanthine phosphoribosyltransferase (XPPT), EC 2.4.2.22, 2.4.2.8
   5-Phospho-alpha-D-ribose 1-diphosphate + Xanthine -> Diphosphate + Xanthosine 5-phosphate  (cytosol)
   Genes: (Eggerthella_lenta_14A.CDS.2651 or Eggerthella_lenta_14A.CDS.2651_CDS) or (Eggerthella_lenta_14A.CDS.1412 or Eggerthella_lenta_14A.CDS.1412_CDS)
   KEGG R02142; MetaNetX MNXR105243

Genes: Eggerthella_lenta_14A.CDS.2183, Eggerthella_lenta_14A.CDS.2183_CDS, Eggerthella_lenta_14A.CDS.1750_CDS, Eggerthella_lenta_14A.CDS.1750, Eggerthella_lenta_14A.CDS.3438_CDS, Eggerthella_lenta_14A.CDS.305, Eggerthella_lenta_14A.CDS.305_CDS, Eggerthella_lenta_14A.CDS.855, Eggerthella_lenta_14A.CDS.855_CDS, Eggerthella_lenta_14A.CDS.3438, Eggerthella_lenta_14A.CDS.636_CDS, Eggerthella_lenta_14A.CDS.636, Eggerthella_lenta_14A.CDS.762_CDS, Eggerthella_lenta_14A.CDS.762, Eggerthella_lenta_14A.CDS.2574_CDS, Eggerthella_lenta_14A.CDS.378_CDS, Eggerthella_lenta_14A.CDS.2574, Eggerthella_lenta_14A.CDS.3025_CDS, Eggerthella_lenta_14A.CDS.3025, Eggerthella_lenta_14A.CDS.3492_CDS, Eggerthella_lenta_14A.CDS.3492, Eggerthella_lenta_14A.CDS.378, Eggerthella_lenta_14A.CDS.2651, Eggerthella_lenta_14A.CDS.2651_CDS, Eggerthella_lenta_14A.CDS.1412, Eggerthella_lenta_14A.CDS.1412_CDS